L-threonine degradation via oxydo-reductase pathway in Nakamurella multipartita DSM 44233

Class: Amino-acid degradation. Proteins placed by automatic annotation (unreviewed entries).

Sub-pathway: glycine from L-threonine
Step 2 of 2: glycine C-acetyltransferase (EC 2.3.1.29). Genes: kbl (Namu_1029, C8XBH6)
  glycine + acetyl-CoA = (2S)-2-amino-3-oxobutanoate + CoA [RHEA:20736]
